# alpha-Linolenic acid metabolism - Mycovorax composti
KEGG pathway cbam00592
Organism: Mycovorax composti (Prokaryotes > Bacteria > Bacteroidota > Mycovorax)
Derived from the reference map by orthology, which does not show that the pathway is active here.
Only part of this genome's gene assignments is listed here.
Class: Metabolism > Lipid metabolism

## Reactions
3-Oxo-OPC8-CoA => OPC6-CoA. OPC6-CoA + Acetyl-CoA <=> CoA + 3-Oxo-OPC8-CoA (R07891, EC 2.3.1.16). Catalysed by acetyl-CoA acyltransferase: fadA (PIECOFPK_00173).
3-Oxo-OPC6-CoA => OPC4-CoA. OPC4-CoA + Acetyl-CoA <=> CoA + 3-Oxo-OPC6-CoA (R07895, EC 2.3.1.16). Catalysed by acetyl-CoA acyltransferase: fadA.
3-Oxo-OPC4-CoA => (+)-7-Isojasmonic acid CoA. (+)-7-Isojasmonic acid CoA + Acetyl-CoA <=> CoA + 3-Oxo-OPC4-CoA (R07899, EC 2.3.1.16). Catalysed by acetyl-CoA acyltransferase: fadA.
